Organism: Orthonyx spaldingii. Proteins placed by automatic annotation (unreviewed entries).

Sub-pathway: glutathione from L-cysteine and L-glutamate
Step 1 of 2: glutamate--cysteine ligase (EC 6.3.2.2). Genes: Gclc (ORTSPA_R14736, A0A7K8GXY3)
  L-cysteine + L-glutamate + ATP = gamma-L-glutamyl-L-cysteine + ADP + phosphate + H(+) [RHEA:13285]
Step 2 of 2: glutathione synthase (EC 6.3.2.3). Genes: Gss (ORTSPA_R08053, A0A7K8GFS2)
  gamma-L-glutamyl-L-cysteine + glycine + ATP = glutathione + ADP + phosphate + H(+) [RHEA:13557]
  gamma-L-glutamyl-(2S)-2-aminobutanoate + glycine + ATP = ophthalmate + ADP + phosphate + H(+) [RHEA:72075]

Not placed at a step:
Other members. Genes: Gclm (ORTSPA_R00163, A0A7K8GPH1)

Pathway: glutathione biosynthesis (sulfur metabolism) in Orthonyx spaldingii.
